Protein biosynthesis > translation initiation > Pre-Initiation Complex (PIC) module > eIF2 Met-tRNA binding factor activity > eIF2-GDP recycling complex (eIF2B)
Punica granatum, MapMan bin assignment (PLAZA 5.0)

Identifier: 17.4.1.2.3
Parent bin: Protein biosynthesis > translation initiation > Pre-Initiation Complex (PIC) module > eIF2 Met-tRNA binding factor activity
Child terms with annotated genes: Protein biosynthesis > translation initiation > Pre-Initiation Complex (PIC) module > eIF2 Met-tRNA binding factor activity > eIF2-GDP recycling complex (eIF2B) > component eIF2B-alpha (1); Protein biosynthesis > translation initiation > Pre-Initiation Complex (PIC) module > eIF2 Met-tRNA binding factor activity > eIF2-GDP recycling complex (eIF2B) > component eIF2B-beta (1); Protein biosynthesis > translation initiation > Pre-Initiation Complex (PIC) module > eIF2 Met-tRNA binding factor activity > eIF2-GDP recycling complex (eIF2B) > component eIF2B-gamma (1); Protein biosynthesis > translation initiation > Pre-Initiation Complex (PIC) module > eIF2 Met-tRNA binding factor activity > eIF2-GDP recycling complex (eIF2B) > component eIF2B-delta (2); Protein biosynthesis > translation initiation > Pre-Initiation Complex (PIC) module > eIF2 Met-tRNA binding factor activity > eIF2-GDP recycling complex (eIF2B) > component eIF2B-epsilon (1)

Protein biosynthesis > translation initiation > Pre-Initiation Complex (PIC) module > eIF2 Met-tRNA binding factor activity > eIF2-GDP recycling complex (eIF2B) > component eIF2B-alpha (1):
- PGR102G0694

Protein biosynthesis > translation initiation > Pre-Initiation Complex (PIC) module > eIF2 Met-tRNA binding factor activity > eIF2-GDP recycling complex (eIF2B) > component eIF2B-beta (1):
- PGR031G0954

Protein biosynthesis > translation initiation > Pre-Initiation Complex (PIC) module > eIF2 Met-tRNA binding factor activity > eIF2-GDP recycling complex (eIF2B) > component eIF2B-gamma (1):
- PGR102G1412

Protein biosynthesis > translation initiation > Pre-Initiation Complex (PIC) module > eIF2 Met-tRNA binding factor activity > eIF2-GDP recycling complex (eIF2B) > component eIF2B-delta (2):
PGR004G1585 PGR083G2054

Protein biosynthesis > translation initiation > Pre-Initiation Complex (PIC) module > eIF2 Met-tRNA binding factor activity > eIF2-GDP recycling complex (eIF2B) > component eIF2B-epsilon (1):
- PGR004G0092
